Organism: Antarctobacter aquimaris. Proteins placed by automatic annotation (unreviewed entries).

Sub-pathway: malonyl-CoA from acetyl-CoA
Step 1 of 1: biotin carboxylase (EC 6.3.4.14). Genes: accC (MAA8898_03743, A0A238KY30)
  N(6)-biotinyl-L-lysyl-[protein] + hydrogencarbonate + ATP = N(6)-carboxybiotinyl-L-lysyl-[protein] + ADP + phosphate + H(+) [RHEA:13501]
Step 1 of 1: acetyl-CoA carboxytransferase (EC 2.1.3.15). Genes: accA (MAA8898_02090, A0A238KBP1), accD (MAA8898_02037, A0A238KBR3)
  N(6)-carboxybiotinyl-L-lysyl-[protein] + acetyl-CoA = N(6)-biotinyl-L-lysyl-[protein] + malonyl-CoA [RHEA:54728]

Pathway: malonyl-CoA biosynthesis (lipid metabolism) in Antarctobacter aquimaris.
